Organism: Amborella trichopoda
Source: MapMan bin assignment (PLAZA 5.0)

Component TRS120/VAN4 (1):
ATR0629G049

Component TRS130/CLUB (3):
ATR0693G140, ATR0064G128, ATR0693G350

Component TRAPPC2L (1):
ATR0315G041

Component TRAPPC13 (1):
ATR0680G340

Component TRIPP (1):
ATR0564G248

MapMan bin: Vesicle trafficking > post-Golgi trafficking > vesicle tethering > TRAPP-II complex-specific components
Identifier: 22.3.4.6
Parent bin: Vesicle trafficking > post-Golgi trafficking > vesicle tethering
Child terms with annotated genes: Vesicle trafficking > post-Golgi trafficking > vesicle tethering > TRAPP-II complex-specific components > component TRS120/VAN4 (1); Vesicle trafficking > post-Golgi trafficking > vesicle tethering > TRAPP-II complex-specific components > component TRS130/CLUB (3); Vesicle trafficking > post-Golgi trafficking > vesicle tethering > TRAPP-II complex-specific components > component TRAPPC2L (1); Vesicle trafficking > post-Golgi trafficking > vesicle tethering > TRAPP-II complex-specific components > component TRAPPC13 (1); Vesicle trafficking > post-Golgi trafficking > vesicle tethering > TRAPP-II complex-specific components > plant-specific component TRIPP (1)
